One subsystem of ecMitoYeast (mitoYeast-GEM), a genome-scale metabolic model of Saccharomyces cerevisiae S288C: 18 reactions and 17 genes.

1. phosphatidylinositol 3-kinase (1-16:0, 2-16:1), vacuolar membrane (No1)
   1-phosphatidyl-1D-myo-inositol (1-16:0, 2-16:1) [vacuolar membrane] + ATP [vacuolar membrane] + 1.7361 holo_prot_P22219 [cytoplasm] + 1.7361 holo_prot_P22543 [cytoplasm] → H+ [vacuolar membrane] + ADP [vacuolar membrane] + 1-phosphatidyl-1D-myo-inositol 3-phosphate (1-16:0, 2-16:1) [vacuolar membrane]
   Genes: VPS15 and VPS34

2. PI 3-P 5-kinase (1-16:0, 2-16:1), vacuolar membrane (No1)
   ATP [vacuolar membrane] + 1-phosphatidyl-1D-myo-inositol 3-phosphate (1-16:0, 2-16:1) [vacuolar membrane] + 4.9781e-06 holo_prot_P34756 [cytoplasm] → H+ [vacuolar membrane] + ADP [vacuolar membrane] + 1-phosphatidyl-1D-myo-inositol 3,5-bisphosphate (1-16:0, 2-16:1) [vacuolar membrane]
   Genes: FAB1

3. phosphatidylinositol 3-kinase (1-16:1, 2-16:1), vacuolar membrane (No1)
   ATP [vacuolar membrane] + 1-phosphatidyl-1D-myo-inositol (1-16:1, 2-16:1) [vacuolar membrane] + 1.7361 holo_prot_P22219 [cytoplasm] + 1.7361 holo_prot_P22543 [cytoplasm] → H+ [vacuolar membrane] + ADP [vacuolar membrane] + 1-phosphatidyl-1D-myo-inositol 3-phosphate (1-16:1, 2-16:1) [vacuolar membrane]
   Genes: VPS15 and VPS34

4. PI 3-P 5-kinase (1-16:1, 2-16:1), vacuolar membrane (No1)
   ATP [vacuolar membrane] + 1-phosphatidyl-1D-myo-inositol 3-phosphate (1-16:1, 2-16:1) [vacuolar membrane] + 4.9781e-06 holo_prot_P34756 [cytoplasm] → H+ [vacuolar membrane] + ADP [vacuolar membrane] + 1-phosphatidyl-1D-myo-inositol 3,5-bisphosphate (1-16:1, 2-16:1) [vacuolar membrane]
   Genes: FAB1

5. phosphatidylinositol 3-kinase (1-18:0, 2-16:1), vacuolar membrane (No1)
   ATP [vacuolar membrane] + 1-phosphatidyl-1D-myo-inositol (1-18:0, 2-16:1) [vacuolar membrane] + 1.7361 holo_prot_P22219 [cytoplasm] + 1.7361 holo_prot_P22543 [cytoplasm] → H+ [vacuolar membrane] + ADP [vacuolar membrane] + 1-phosphatidyl-1D-myo-inositol 3-phosphate (1-18:0, 2-16:1) [vacuolar membrane]
   Genes: VPS15 and VPS34

6. PI 3-P 5-kinase (1-18:0, 2-16:1), vacuolar membrane (No1)
   ATP [vacuolar membrane] + 1-phosphatidyl-1D-myo-inositol 3-phosphate (1-18:0, 2-16:1) [vacuolar membrane] + 4.9781e-06 holo_prot_P34756 [cytoplasm] → H+ [vacuolar membrane] + ADP [vacuolar membrane] + 1-phosphatidyl-1D-myo-inositol 3,5-bisphosphate (1-18:0, 2-16:1) [vacuolar membrane]
   Genes: FAB1

7. phosphatidylinositol 3-kinase (1-18:1, 2-16:1), vacuolar membrane (No1)
   ATP [vacuolar membrane] + 1-phosphatidyl-1D-myo-inositol (1-18:1, 2-16:1) [vacuolar membrane] + 1.7361 holo_prot_P22219 [cytoplasm] + 1.7361 holo_prot_P22543 [cytoplasm] → H+ [vacuolar membrane] + ADP [vacuolar membrane] + 1-phosphatidyl-1D-myo-inositol 3-phosphate (1-18:1, 2-16:1) [vacuolar membrane]
   Genes: VPS15 and VPS34

8. PI 3-P 5-kinase (1-18:1, 2-16:1), vacuolar membrane (No1)
   ATP [vacuolar membrane] + 1-phosphatidyl-1D-myo-inositol 3-phosphate (1-18:1, 2-16:1) [vacuolar membrane] + 4.9781e-06 holo_prot_P34756 [cytoplasm] → H+ [vacuolar membrane] + ADP [vacuolar membrane] + 1-phosphatidyl-1D-myo-inositol 3,5-bisphosphate (1-18:1, 2-16:1) [vacuolar membrane]
   Genes: FAB1

9. phosphatidylinositol 3-kinase (1-16:0, 2-18:1), vacuolar membrane (No1)
   ATP [vacuolar membrane] + 1-phosphatidyl-1D-myo-inositol (1-16:0, 2-18:1) [vacuolar membrane] + 1.7361 holo_prot_P22219 [cytoplasm] + 1.7361 holo_prot_P22543 [cytoplasm] → H+ [vacuolar membrane] + ADP [vacuolar membrane] + 1-phosphatidyl-1D-myo-inositol 3-phosphate (1-16:0, 2-18:1) [vacuolar membrane]
   Genes: VPS15 and VPS34

10. PI 3-P 5-kinase (1-16:0, 2-18:1), vacuolar membrane (No1)
   ATP [vacuolar membrane] + 1-phosphatidyl-1D-myo-inositol 3-phosphate (1-16:0, 2-18:1) [vacuolar membrane] + 4.9781e-06 holo_prot_P34756 [cytoplasm] → H+ [vacuolar membrane] + ADP [vacuolar membrane] + 1-phosphatidyl-1D-myo-inositol 3,5-bisphosphate (1-16:0, 2-18:1) [vacuolar membrane]
   Genes: FAB1

11. phosphatidylinositol 3-kinase (1-16:1, 2-18:1), vacuolar membrane (No1)
   ATP [vacuolar membrane] + 1-phosphatidyl-1D-myo-inositol (1-16:1, 2-18:1) [vacuolar membrane] + 1.7361 holo_prot_P22219 [cytoplasm] + 1.7361 holo_prot_P22543 [cytoplasm] → H+ [vacuolar membrane] + ADP [vacuolar membrane] + 1-phosphatidyl-1D-myo-inositol 3-phosphate (1-16:1, 2-18:1) [vacuolar membrane]
   Genes: VPS15 and VPS34

12. PI 3-P 5-kinase (1-16:1, 2-18:1), vacuolar membrane (No1)
   ATP [vacuolar membrane] + 1-phosphatidyl-1D-myo-inositol 3-phosphate (1-16:1, 2-18:1) [vacuolar membrane] + 4.9781e-06 holo_prot_P34756 [cytoplasm] → H+ [vacuolar membrane] + ADP [vacuolar membrane] + 1-phosphatidyl-1D-myo-inositol 3,5-bisphosphate (1-16:1, 2-18:1) [vacuolar membrane]
   Genes: FAB1

13. phosphatidylinositol 3-kinase (1-18:0, 2-18:1), vacuolar membrane (No1)
   ATP [vacuolar membrane] + 1-phosphatidyl-1D-myo-inositol (1-18:0, 2-18:1) [vacuolar membrane] + 1.7361 holo_prot_P22219 [cytoplasm] + 1.7361 holo_prot_P22543 [cytoplasm] → H+ [vacuolar membrane] + ADP [vacuolar membrane] + 1-phosphatidyl-1D-myo-inositol 3-phosphate (1-18:0, 2-18:1) [vacuolar membrane]
   Genes: VPS15 and VPS34

14. PI 3-P 5-kinase (1-18:0, 2-18:1), vacuolar membrane (No1)
   ATP [vacuolar membrane] + 1-phosphatidyl-1D-myo-inositol 3-phosphate (1-18:0, 2-18:1) [vacuolar membrane] + 4.9781e-06 holo_prot_P34756 [cytoplasm] → H+ [vacuolar membrane] + ADP [vacuolar membrane] + 1-phosphatidyl-1D-myo-inositol 3,5-bisphosphate (1-18:0, 2-18:1) [vacuolar membrane]
   Genes: FAB1

15. phosphatidylinositol 3-kinase (1-18:1, 2-18:1), vacuolar membrane (No1)
   ATP [vacuolar membrane] + 1-phosphatidyl-1D-myo-inositol (1-18:1, 2-18:1) [vacuolar membrane] + 1.7361 holo_prot_P22219 [cytoplasm] + 1.7361 holo_prot_P22543 [cytoplasm] → H+ [vacuolar membrane] + ADP [vacuolar membrane] + 1-phosphatidyl-1D-myo-inositol 3-phosphate (1-18:1, 2-18:1) [vacuolar membrane]
   Genes: VPS15 and VPS34

16. PI 3-P 5-kinase (1-18:1, 2-18:1), vacuolar membrane (No1)
   ATP [vacuolar membrane] + 1-phosphatidyl-1D-myo-inositol 3-phosphate (1-18:1, 2-18:1) [vacuolar membrane] + 4.9781e-06 holo_prot_P34756 [cytoplasm] → H+ [vacuolar membrane] + ADP [vacuolar membrane] + 1-phosphatidyl-1D-myo-inositol 3,5-bisphosphate (1-18:1, 2-18:1) [vacuolar membrane]
   Genes: FAB1

17. V-ATPase, Golgi (No1)
   ATP [cytoplasm] + H+ [cytoplasm] + H2O [cytoplasm] + 7.1225e-07 holo_prot_P16140 [cytoplasm] + 7.1225e-07 holo_prot_P17255 [cytoplasm] + 7.1225e-07 holo_prot_P22203 [cytoplasm] + 7.1225e-07 holo_prot_P23968 [cytoplasm] + 7.1225e-07 holo_prot_P25515 [cytoplasm] + 7.1225e-07 holo_prot_P31412 [cytoplasm] + 7.1225e-07 holo_prot_P32366 [cytoplasm] + 7.1225e-07 holo_prot_P32610 [cytoplasm] + 7.1225e-07 holo_prot_P32842 [cytoplasm] + 7.1225e-07 holo_prot_P37296 [cytoplasm] + 7.1225e-07 holo_prot_P39111 [cytoplasm] + 7.1225e-07 holo_prot_P41807 [cytoplasm] + 7.1225e-07 holo_prot_P48836 [cytoplasm] → ADP [cytoplasm] + 2 H+ [Golgi] + phosphate [cytoplasm]
   Genes: VMA2 and VMA1 and VMA3 and VMA8 and VMA7 and VMA16 and VMA10 and VMA5 and VMA6 and STV1 and VMA4 and VMA11 and VMA13

18. V-ATPase, vacuole (No1)
   ATP [cytoplasm] + H+ [cytoplasm] + H2O [cytoplasm] + 7.1225e-07 holo_prot_P16140 [cytoplasm] + 7.1225e-07 holo_prot_P17255 [cytoplasm] + 7.1225e-07 holo_prot_P22203 [cytoplasm] + 7.1225e-07 holo_prot_P23968 [cytoplasm] + 7.1225e-07 holo_prot_P25515 [cytoplasm] + 7.1225e-07 holo_prot_P31412 [cytoplasm] + 7.1225e-07 holo_prot_P32366 [cytoplasm] + 7.1225e-07 holo_prot_P32563 [cytoplasm] + 7.1225e-07 holo_prot_P32610 [cytoplasm] + 7.1225e-07 holo_prot_P32842 [cytoplasm] + 7.1225e-07 holo_prot_P39111 [cytoplasm] + 7.1225e-07 holo_prot_P41807 [cytoplasm] + 7.1225e-07 holo_prot_P48836 [cytoplasm] → ADP [cytoplasm] + 2 H+ [vacuole] + phosphate [cytoplasm]
   Genes: VMA2 and VMA1 and VMA3 and VMA8 and VMA7 and VMA16 and VMA10 and VMA5 and VMA6 and VPH1 and VMA4 and VMA11 and VMA13

Subsystem: Phagosome